EMBL GEMs Shewanella loihica PV 4: Transport, Outer Membrane
Organism: Shewanella loihica PV 4
33 reactions and 20 genes.
The model file names no subsystems; reactions are grouped by the subsystem or pathway that their identifiers have in BiGG, VMH, KEGG or MetaCyc, so a group may be only a fragment of its pathway.

- 3,4-Dihydroxybenzoate [extracellular space] <=> 3,4-Dihydroxybenzoate [periplasm]. 3,4DHBZt2, encoded by WP_011864863.1.
- 3-Methylbutanoic acid [extracellular space] <=> 3-Methylbutanoic acid [periplasm]. 3-methylbutanoic acid transport via diffusion (extracellular to periplasm), encoded by WP_011864713.1 or WP_011865590.1.
- 3-Oxoadipate [extracellular space] <=> 3-Oxoadipate [periplasm]. 3OXOADPt LPAREN ex RPAREN, no gene assigned.
- Adenosine [extracellular space] <=> Adenosine [periplasm]. Adenosine transport via diffusion (extracellular to periplasm), encoded by WP_011866613.1.
- Arsenate [extracellular space] <=> Arsenate [periplasm]. Arsenate transporter (extracellular to periplasm), encoded by WP_011864713.1 or WP_011865590.1.
- Chloramphenicol [periplasm] + H+ [periplasm] => H+ [cytosol] + Chloramphenicol [extracellular space]. Chloramphenicol transport via TolC system, encoded by (WP_011863841.1 and WP_011863842.1 and WP_041406334.1) or (WP_011863841.1 and WP_011864966.1 and WP_041406334.1).
- Deoxyadenosine [extracellular space] <=> Deoxyadenosine [periplasm]. Deoxyadenosine transport via diffusion (extracellular to periplasm), encoded by WP_011866613.1.
- Deoxycytidine [extracellular space] <=> Deoxycytidine [periplasm]. Deoxycytidine transport via diffusion (extracellular to periplasm), encoded by WP_011866613.1.
- Dodecanoate (n-C12:0) [extracellular space] => Dodecanoate (n-C12:0) [periplasm]. Fatty acid (dodecanoate) transport via facilitated irreversible diffusion (extracellular to periplasm), encoded by WP_011866233.1 or WP_041406760.1.
- Doxorubicin [periplasm] + H+ [periplasm] => H+ [cytosol] + Doxorubicin [extracellular space]. Doxorubicin transport via TolC system, encoded by (WP_011863841.1 and WP_011863842.1 and WP_041406334.1) or (WP_011863841.1 and WP_011864966.1 and WP_041406334.1).
- Deoxyuridine [extracellular space] <=> Deoxyuridine [periplasm]. Deoxyuridine transport via diffusion (extracellular to periplasm), encoded by WP_011866613.1.
- Fe-enterobactin [extracellular space] + H+ [periplasm] => H+ [cytosol] + Fe-enterobactin [periplasm]. Fe-enterobactin transport via ton system (extracellular), encoded by (WP_011865323.1 and WP_011865324.1 and WP_011866792.1) or (WP_011865323.1 and WP_011865324.1 and WP_011866792.1 and WP_011867470.1) or (WP_011865323.1 and WP_011865324.1 and WP_011866792.1 and WP_041406707.1).
- Fusidic acid [periplasm] + H+ [periplasm] => H+ [cytosol] + Fusidic acid [extracellular space]. Fusidic acid transport via TolC system, encoded by (WP_011863841.1 and WP_011863842.1 and WP_041406334.1) or (WP_011863841.1 and WP_011864966.1 and WP_041406334.1).
- Guanine [extracellular space] <=> Guanine [periplasm]. Guanine transport via diffusion (extracellular to periplasm), encoded by WP_011864713.1 or WP_011865590.1 or WP_011866613.1.
- Hexadecanoate (n-C16:0) [extracellular space] => Hexadecanoate (n-C16:0) [periplasm]. Hexadecanoate transport via facilitated irreversible diffusion (extracellular to periplasm), encoded by WP_011866233.1 or WP_041406760.1.
- Hexadecenoate (n-C16:1) [extracellular space] => Hexadecenoate (n-C16:1) [periplasm]. Hexadecenoate transport via facilitated irreversible diffusion (extracellular to periplasm), encoded by WP_011866233.1 or WP_041406760.1.
- 4-Hydroxyphenylacetate [extracellular space] <=> 4-Hydroxyphenylacetate [periplasm]. 4-hydroxyphenylacetate transport via diffusion (extracellular to periplasm), encoded by WP_011865227.1 or WP_011866080.1 or WP_011866278.1.
- Isobutyrate [extracellular space] <=> Isobutyrate [periplasm]. Isobutyrate transport via diffusion (extracellular to periplasm), encoded by WP_011864713.1 or WP_011865590.1.
- Inosine [extracellular space] <=> Inosine [periplasm]. Inosine transport via diffusion (extracellular to periplasm), encoded by WP_011866613.1.
- H+ [periplasm] + Minocycline [periplasm] => H+ [cytosol] + Minocycline [extracellular space]. Minocycline transport via TolC system, encoded by (WP_011863841.1 and WP_011863842.1 and WP_041406334.1) or (WP_011863841.1 and WP_011864966.1 and WP_041406334.1).
- Nitrogen [extracellular space] <=> Nitrogen [periplasm]. Nitrogen exchange, diffusion (extra-organism to periplasm), encoded by WP_011864713.1 or WP_011865590.1.
- Octadecanoate (n-C18:0) [extracellular space] => Octadecanoate (n-C18:0) [periplasm]. Octadecanoate transport via facilitated irreversible diffusion (extracellular to periplasm), encoded by WP_011866233.1 or WP_041406760.1.
- Octadecenoate (n-C18:1) [extracellular space] => Octadecenoate (n-C18:1) [periplasm]. Octadecenoate (n-C18:1) transport via facilitated irreversible diffusion (extracellular to periplasm), encoded by WP_011866233.1 or WP_041406760.1.
- H+ [periplasm] + Salmochelin-S4-Fe-III [extracellular space] => H+ [cytosol] + Salmochelin-S4-Fe-III [periplasm]. Salmochelin S4 Fe III transport via ton system extracellular, encoded by (WP_011865323.1 and WP_011865324.1 and WP_011865487.1 and WP_011866792.1) or (WP_011865323.1 and WP_011865324.1 and WP_011866515.1 and WP_011866792.1) or (WP_011865323.1 and WP_011865324.1 and WP_011866792.1 and WP_011867470.1) or (WP_011865323.1 and WP_011865324.1 and WP_011866792.1 and WP_041406707.1).
- Toluene [extracellular space] <=> Toluene [periplasm]. Toluene  outer membrane porin transport, encoded by WP_011864713.1 or WP_011865590.1.
- Tetradecanoate (n-C14:0) [extracellular space] => Tetradecanoate (n-C14:0) [periplasm]. Tetradecanoate transport via facilitated irreversible diffusion (extracellular to periplasm), encoded by WP_011866233.1 or WP_041406760.1.
- Tetradecenoate (n-C14:1) [extracellular space] => Tetradecenoate (n-C14:1) [periplasm]. Tetradecenoate transport via facilitated irreversible diffusion (extracellular to periplasm), encoded by WP_011866233.1 or WP_041406760.1.
- H+ [periplasm] + Tetracycline [periplasm] => H+ [cytosol] + Tetracycline [extracellular space]. Tetracycline transport via TolC system, encoded by (WP_011863841.1 and WP_011863842.1 and WP_041406334.1) or (WP_011863841.1 and WP_011864966.1 and WP_041406334.1).
- Uridine [extracellular space] <=> Uridine [periplasm]. Uridine transport via diffusion (extracellular to periplasm), encoded by WP_011866613.1.
- Novobiocin [extracellular space] <=> Novobiocin [periplasm]. Novobiocin transport via diffusion (extracellular to periplasm), spontaneous (no gene).
- H+ [periplasm] + Novobiocin [periplasm] => H+ [cytosol] + Novobiocin [extracellular space]. Novobiocin transport via TolC system, encoded by (WP_011863841.1 and WP_011863842.1 and WP_041406334.1) or (WP_011863841.1 and WP_011864966.1 and WP_041406334.1).
- Rifampin [extracellular space] <=> Rifampin [periplasm]. Rifampin transport via diffusion (extracellular to periplasm), spontaneous (no gene).
- H+ [periplasm] + Rifampin [periplasm] => H+ [cytosol] + Rifampin [extracellular space]. Rifampin transport via TolC system, encoded by (WP_011863841.1 and WP_011863842.1 and WP_041406334.1) or (WP_011863841.1 and WP_011864966.1 and WP_041406334.1).